Vradi0122s00370 targets (part 1 of 4)
Vigna radiata, PlantRegMap

Method: promoter scan with the factor's binding motif, no further support

Genes with the motif in their promoter (6541):
Vradi04g04850, Vradi0007s00400, Vradi04g11550, Vradi04g04380, Vradi08g06760, Vradi11g03570, Vradi06g01430, Vradi05g17850, Vradi0207s00060, Vradi0268s00080, Vradi08g04090, Vradi10g11460, Vradi07g02010, Vradi09g07690, Vradi08g00730, Vradi11g01010, Vradi11g00730, Vradi05g16100, Vradi04g03670, Vradi07g14810, Vradi06g04570, Vradi05g18790, Vradi07g12700, Vradi02g07410, Vradi08g07440,
Vradi10g04420, Vradi09g03560, Vradi01g01120, Vradi07g17990, Vradi04g11530, Vradi07g23320, Vradi0133s00010, Vradi01g04700, Vradi0007s02240, Vradi07g29990, Vradi11g05480, Vradi07g18110, Vradi08g06590, Vradi03g02430, Vradi08g00300, Vradi0315s00190, Vradi11g05500, Vradi0007s01030, Vradi05g07110, Vradi08g06650, Vradi07g12380, Vradi07g25740, Vradi11g00540, Vradi0264s00120, Vradi01g07500,
Vradi11g12050, Vradi11g08850, Vradi07g21570, Vradi09g05120, Vradi05g19880, Vradi0007s00280, Vradi05g00370, Vradi05g01350, Vradi07g27640, Vradi06g04230, Vradi06g00600, Vradi0043s00530, Vradi08g14950, Vradi07g10190, Vradi11g09040, Vradi07g14200, Vradi0083s00090, Vradi0368s00090, Vradi08g07460, Vradi08g01210, Vradi06g15000, Vradi08g20250, Vradi08g18730, Vradi0158s00230, Vradi10g01960,
Vradi05g23210, Vradi07g19870, Vradi08g22550, Vradi02g00210, Vradi11g00030, Vradi07g19840, Vradi06g16860, Vradi10g04560, Vradi06g04160, Vradi05g12000, Vradi04g10190, Vradi06g14650, Vradi10g07840, Vradi11g11720, Vradi02g11900, Vradi08g14300, Vradi08g16970, Vradi02g12600, Vradi05g08870, Vradi08g08650, Vradi0153s00260, Vradi09g07250, Vradi03g08970, Vradi09g06570, Vradi0007s01090,
Vradi03g01130, Vradi01g09840, Vradi06g16250, Vradi07g30750, Vradi01g14470, Vradi01g06610, Vradi05g06740, Vradi02g08280, Vradi04g02250, Vradi06g10410, Vradi06g12300, Vradi02g12270, Vradi0234s00070, Vradi01g08740, Vradi07g07680, Vradi08g14580, Vradi0190s00280, Vradi02g01640, Vradi01g14700, Vradi0223s00410, Vradi09g08570, Vradi0376s00010, Vradi01g03020, Vradi07g17980, Vradi08g09040,
Vradi08g13050, Vradi10g05050, Vradi01g05590, Vradi05g22310, Vradi01g00720, Vradi03g02920, Vradi11g12960, Vradi08g21410, Vradi06g16810, Vradi07g02910, Vradi08g22630, Vradi09g08100, Vradi02g07740, Vradi07g25490, Vradi0180s00030, Vradi07g03000, Vradi03g09210, Vradi04g09110, Vradi04g02030, Vradi0048s00560, Vradi05g22530, Vradi10g04110, Vradi02g00390, Vradi06g06470, Vradi07g06520,
Vradi06g16040, Vradi05g20950, Vradi07g28150, Vradi07g30910, Vradi0215s00320, Vradi09g05060, Vradi0183s00290, Vradi08g22000, Vradi07g22350, Vradi0393s00110, Vradi06g10010, Vradi01g06280, Vradi0043s00730, Vradi07g31090, Vradi08g14780, Vradi01g13320, Vradi02g00510, Vradi03g00850, Vradi07g15890, Vradi0073s00210, Vradi01g10600, Vradi06g08450, Vradi01g14370, Vradi10g05400, Vradi10g08330,
Vradi05g11310, Vradi07g14080, Vradi07g21450, Vradi0223s00380, Vradi07g03770, Vradi0149s00120, Vradi04g03130, Vradi0278s00030, Vradi04g08730, Vradi08g12200, Vradi02g13600, Vradi07g25640, Vradi11g04920, Vradi06g10880, Vradi05g20050, Vradi07g25960, Vradi0292s00080, Vradi07g11770, Vradi01g09410, Vradi08g03770, Vradi10g01190, Vradi09g03610, Vradi08g18750, Vradi05g20610, Vradi0043s00190,
Vradi06g07080, Vradi05g15580, Vradi03g03520, Vradi05g20390, Vradi01g08720, Vradi0086s00370, Vradi0051s00460, Vradi0184s00330, Vradi0007s00720, Vradi05g12430, Vradi0268s00020, Vradi0134s00320, Vradi02g10880, Vradi01g11400, Vradi11g12850, Vradi07g11070, Vradi07g07740, Vradi02g05420, Vradi05g08010, Vradi0051s00180, Vradi0086s00320, Vradi0262s00050, Vradi09g04950, Vradi0234s00270, Vradi03g07470,
Vradi08g01770, Vradi01g09700, Vradi01g08140, Vradi09g00430, Vradi02g10390, Vradi08g18240, Vradi11g00940, Vradi05g17120, Vradi01g01430, Vradi0165s00110, Vradi05g05620, Vradi03g00830, Vradi11g03260, Vradi06g13000, Vradi09g02000, Vradi11g04480, Vradi02g05280, Vradi03g00110, Vradi11g12140, Vradi0051s00160, Vradi02g09860, Vradi07g19440, Vradi05g09450, Vradi06g08050, Vradi05g12120,
Vradi08g16520, Vradi07g09820, Vradi11g10740, Vradi04g09470, Vradi11g05420, Vradi0354s00060, Vradi07g22720, Vradi07g04420, Vradi0007s02610, Vradi0265s00010, Vradi03g04060, Vradi08g04020, Vradi11g13080, Vradi06g07000, Vradi0308s00040, Vradi05g09080, Vradi06g16200, Vradi08g11910, Vradi08g03170, Vradi02g09840, Vradi06g15040, Vradi06g13250, Vradi07g15960, Vradi07g30240, Vradi05g01150,
Vradi11g01560, Vradi03g06940, Vradi06g02430, Vradi0321s00070, Vradi02g03190, Vradi06g04750, Vradi07g28930, Vradi08g05110, Vradi0167s00160, Vradi05g12270, Vradi05g07850, Vradi11g04340, Vradi08g04240, Vradi07g06170, Vradi07g22780, Vradi07g00970, Vradi05g17670, Vradi01g09510, Vradi0007s02040, Vradi04g09840, Vradi03g06640, Vradi05g16070, Vradi0100s00530, Vradi0223s00310, Vradi07g10630,
Vradi07g09940, Vradi05g08340, Vradi07g04350, Vradi08g01450, Vradi07g29950, Vradi0389s00060, Vradi08g01580, Vradi04g03900, Vradi10g00810, Vradi10g09050, Vradi0133s00160, Vradi09g05210, Vradi08g06100, Vradi07g28430, Vradi10g09650, Vradi07g17520, Vradi08g17820, Vradi04g07140, Vradi01g05520, Vradi11g03880, Vradi01g13900, Vradi05g00310, Vradi07g01170, Vradi0108s00170, Vradi10g07080,
Vradi01g07650, Vradi08g02090, Vradi07g01050, Vradi0300s00020, Vradi08g10140, Vradi05g10710, Vradi08g06990, Vradi04g07940, Vradi05g20800, Vradi08g12760, Vradi0183s00190, Vradi05g06050, Vradi07g07790, Vradi01g14500, Vradi05g18820, Vradi08g15220, Vradi08g02660, Vradi07g13590, Vradi11g00980, Vradi0160s00210, Vradi10g12890, Vradi05g03210, Vradi0206s00170, Vradi04g03260, Vradi01g05970,
Vradi07g05540, Vradi07g09290, Vradi05g02720, Vradi03g00700, Vradi01g06490, Vradi01g11360, Vradi0133s00170, Vradi07g12490, Vradi07g03090, Vradi11g00830, Vradi0169s00300, Vradi07g07070, Vradi08g06570, Vradi10g09220, Vradi05g22170, Vradi07g20850, Vradi11g10660, Vradi11g06280, Vradi01g01010, Vradi08g07680, Vradi0048s00170, Vradi01g01050, Vradi07g15060, Vradi08g08000, Vradi07g06910,
Vradi04g07970, Vradi07g10920, Vradi07g12560, Vradi0083s00200, Vradi08g00270, Vradi11g09320, Vradi08g13110, Vradi05g14940, Vradi11g01370, Vradi06g00100, Vradi01g06770, Vradi10g05540, Vradi08g15380, Vradi07g06100, Vradi07g00180, Vradi06g12390, Vradi03g05460, Vradi07g22600, Vradi08g03290, Vradi06g06320, Vradi0167s00270, Vradi04g07800, Vradi04g04140, Vradi01g13980, Vradi07g23040,
Vradi07g09730, Vradi09g05510, Vradi04g00350, Vradi0390s00050, Vradi0043s00820, Vradi07g06500, Vradi0406s00040, Vradi02g07010, Vradi06g00730, Vradi02g08040, Vradi05g13500, Vradi07g26540, Vradi07g06630, Vradi0086s00060, Vradi0051s00090, Vradi07g25590, Vradi02g07600, Vradi03g02970, Vradi01g10670, Vradi06g06920, Vradi02g01440, Vradi08g14060, Vradi10g09970, Vradi05g10950, Vradi05g17190,
Vradi0233s00090, Vradi03g08650, Vradi09g07780, Vradi0070s00130, Vradi07g07820, Vradi07g16620, Vradi09g08860, Vradi03g04920, Vradi06g07830, Vradi06g16470, Vradi07g06720, Vradi06g04240, Vradi05g13350, Vradi02g06360, Vradi05g16870, Vradi0083s01100, Vradi0133s00090, Vradi07g27860, Vradi0273s00100, Vradi08g19920, Vradi05g11960, Vradi0374s00130, Vradi04g04150, Vradi06g07870, Vradi07g17960,
Vradi05g04790, Vradi10g01170, Vradi06g09040, Vradi0083s00970, Vradi02g01040, Vradi03g02000, Vradi07g12110, Vradi11g07710, Vradi08g06010, Vradi07g26250, Vradi0201s00190, Vradi0292s00090, Vradi0176s00020, Vradi10g00950, Vradi02g02580, Vradi04g07780, Vradi06g04150, Vradi0495s00010, Vradi11g06210, Vradi0198s00020, Vradi09g03390, Vradi02g00490, Vradi01g08940, Vradi0190s00060, Vradi0253s00130,
Vradi09g02160, Vradi01g13850, Vradi0171s00170, Vradi04g03050, Vradi07g11530, Vradi05g01910, Vradi10g05310, Vradi06g10770, Vradi11g06170, Vradi01g02450, Vradi04g07490, Vradi09g09330, Vradi01g00400, Vradi05g23300, Vradi08g05560, Vradi05g07990, Vradi11g13140, Vradi0190s00260, Vradi08g22730, Vradi05g22830, Vradi08g10290, Vradi06g02480, Vradi09g09860, Vradi05g17170, Vradi07g02070,
Vradi03g07060, Vradi03g01480, Vradi0198s00120, Vradi05g05510, Vradi04g10610, Vradi11g03220, Vradi0153s00250, Vradi07g18350, Vradi07g13810, Vradi05g14730, Vradi10g04840, Vradi07g30100, Vradi11g02860, Vradi10g12430, Vradi06g05360, Vradi04g11260, Vradi09g06750, Vradi05g16920, Vradi11g03790, Vradi04g11090, Vradi0083s00820, Vradi08g14790, Vradi05g11820, Vradi06g06540, Vradi07g04620,
Vradi03g10290, Vradi01g07750, Vradi0222s00030, Vradi05g12460, Vradi11g09870, Vradi10g05320, Vradi06g07560, Vradi02g01340, Vradi10g10010, Vradi10g10510, Vradi07g02360, Vradi02g09880, Vradi03g08060, Vradi0048s00710, Vradi07g05430, Vradi06g00650, Vradi02g07900, Vradi10g12180, Vradi05g17510, Vradi0381s00080, Vradi06g15560, Vradi11g00560, Vradi01g04090, Vradi07g06570, Vradi07g00360,
Vradi07g16260, Vradi0234s00120, Vradi05g18050, Vradi0007s00910, Vradi02g14390, Vradi07g01250, Vradi08g16710, Vradi04g03700, Vradi01g00240, Vradi10g11970, Vradi10g10910, Vradi10g10870, Vradi0167s00020, Vradi08g20520, Vradi05g17630, Vradi07g20740, Vradi11g05950, Vradi08g09470, Vradi04g08840, Vradi05g18910, Vradi07g30670, Vradi0369s00060, Vradi0208s00120, Vradi06g00250, Vradi06g09870,
Vradi05g16110, Vradi04g11330, Vradi03g01510, Vradi08g01150, Vradi0206s00080, Vradi07g01070, Vradi01g04230, Vradi02g13410, Vradi07g23960, Vradi07g00040, Vradi08g00440, Vradi10g01770, Vradi05g20160, Vradi0083s00280, Vradi0450s00020, Vradi01g12450, Vradi04g11100, Vradi09g00170, Vradi07g29010, Vradi07g00170, Vradi05g03760, Vradi06g03030, Vradi07g20200, Vradi07g20510, Vradi07g15730,
Vradi02g03210, Vradi05g11610, Vradi05g21290, Vradi02g01190, Vradi10g04180, Vradi0083s00660, Vradi06g16660, Vradi0538s00020, Vradi07g24490, Vradi0133s00280, Vradi0421s00010, Vradi04g10600, Vradi02g07560, Vradi01g02420, Vradi0230s00040, Vradi02g08770, Vradi09g04960, Vradi11g05450, Vradi08g09920, Vradi05g19320, Vradi0337s00010, Vradi06g00670, Vradi08g01030, Vradi0158s00410, Vradi07g31380,
Vradi05g12300, Vradi07g29300, Vradi06g10070, Vradi07g05560, Vradi0051s00040, Vradi0091s00050, Vradi07g11740, Vradi02g11130, Vradi02g00690, Vradi02g12250, Vradi07g15970, Vradi03g01960, Vradi06g05760, Vradi05g22020, Vradi0332s00200, Vradi09g06700, Vradi02g09270, Vradi06g11960, Vradi09g02090, Vradi07g23410, Vradi0100s00260, Vradi05g22220, Vradi01g11040, Vradi11g12200, Vradi05g21150,
Vradi02g09460, Vradi06g14710, Vradi0023s00090, Vradi03g09120, Vradi01g09530, Vradi09g03400, Vradi01g05900, Vradi08g17430, Vradi06g00150, Vradi07g14410, Vradi05g09570, Vradi02g12630, Vradi07g16280, Vradi01g14570, Vradi0023s00070, Vradi08g04380, Vradi01g10530, Vradi11g10150, Vradi02g02110, Vradi08g06850, Vradi04g02500, Vradi06g16540, Vradi08g02910, Vradi01g11730, Vradi0387s00010,
Vradi05g19730, Vradi0161s00430, Vradi02g02890, Vradi06g03740, Vradi01g09190, Vradi0161s00480, Vradi05g04200, Vradi0176s00040, Vradi0184s00250, Vradi08g11010, Vradi0212s00130, Vradi10g06550, Vradi08g14400, Vradi10g04790, Vradi07g10850, Vradi08g07690, Vradi08g06110, Vradi04g02830, Vradi02g00090, Vradi02g07540, Vradi07g08600, Vradi07g06120, Vradi04g02670, Vradi07g17100, Vradi04g02680,
Vradi02g01270, Vradi07g16270, Vradi0083s01130, Vradi02g11160, Vradi0365s00030, Vradi01g04690, Vradi01g01980, Vradi07g19940, Vradi0221s00140, Vradi08g12450, Vradi07g05890, Vradi04g02220, Vradi04g08080, Vradi11g11470, Vradi0363s00120, Vradi0450s00090, Vradi07g29680, Vradi0160s00050, Vradi05g02250, Vradi08g22220, Vradi02g06390, Vradi0051s00170, Vradi09g01720, Vradi0122s00250, Vradi07g12790,
Vradi05g20310, Vradi06g09440, Vradi09g02590, Vradi08g14470, Vradi0007s02310, Vradi02g12470, Vradi0401s00070, Vradi08g06530, Vradi10g02450, Vradi0153s00540, Vradi06g02720, Vradi01g05470, Vradi10g04750, Vradi08g08880, Vradi08g16900, Vradi01g00390, Vradi05g10000, Vradi0161s00220, Vradi01g11520, Vradi07g09490, Vradi07g20130, Vradi0434s00030, Vradi07g21870, Vradi01g14090, Vradi02g11380,
Vradi0941s00010, Vradi0147s00190, Vradi08g04170, Vradi08g03400, Vradi08g05490, Vradi07g02300, Vradi02g03450, Vradi02g11070, Vradi07g19790, Vradi08g02950, Vradi0007s00600, Vradi09g00940, Vradi0368s00020, Vradi08g08810, Vradi0051s00210, Vradi02g05670, Vradi0158s00580, Vradi07g21130, Vradi11g04950, Vradi01g09280, Vradi0161s00450, Vradi07g20630, Vradi0134s00130, Vradi04g08010, Vradi04g02150,
Vradi07g24740, Vradi02g12170, Vradi0363s00030, Vradi02g06660, Vradi06g12700, Vradi01g03270, Vradi07g07860, Vradi11g08490, Vradi09g03700, Vradi01g03960, Vradi06g15740, Vradi07g26280, Vradi06g10870, Vradi0108s00030, Vradi07g21180, Vradi05g21620, Vradi0221s00060, Vradi07g14560, Vradi02g09030, Vradi02g08940, Vradi03g01660, Vradi0261s00100, Vradi02g14560, Vradi01g07740, Vradi08g17170,
Vradi06g15950, Vradi05g18070, Vradi11g02960, Vradi0146s00030, Vradi06g03130, Vradi0153s00050, Vradi0183s00240, Vradi08g05510, Vradi0190s00220, Vradi01g04580, Vradi05g03320, Vradi11g09890, Vradi10g06430, Vradi03g10140, Vradi03g03850, Vradi07g08980, Vradi05g23340, Vradi08g12430, Vradi01g01510, Vradi07g09790, Vradi06g14350, Vradi02g06710, Vradi10g06720, Vradi06g00950, Vradi0083s00230,
Vradi10g13140, Vradi03g02390, Vradi06g07220, Vradi06g12530, Vradi0214s00050, Vradi07g09650, Vradi01g07120, Vradi07g29610, Vradi0023s00260, Vradi06g02510, Vradi08g18090, Vradi07g26140, Vradi05g08120, Vradi08g10350, Vradi08g17270, Vradi07g18940, Vradi0007s01860, Vradi03g08850, Vradi11g06630, Vradi11g12610, Vradi01g00970, Vradi05g00700, Vradi05g22640, Vradi09g06600, Vradi07g17690,
Vradi08g23080, Vradi07g23800, Vradi04g05460, Vradi02g04890, Vradi10g06440, Vradi03g06390, Vradi07g19820, Vradi06g13100, Vradi05g11760, Vradi11g08230, Vradi01g03600, Vradi07g28360, Vradi08g08420, Vradi11g05360, Vradi05g17000, Vradi05g21660, Vradi07g04800, Vradi01g09870, Vradi07g10960, Vradi08g16250, Vradi06g10470, Vradi02g06310, Vradi0338s00040, Vradi06g05060, Vradi01g03330,
Vradi0149s00070, Vradi08g20230, Vradi07g17660, Vradi07g29390, Vradi10g12510, Vradi0194s00170, Vradi01g01910, Vradi02g02210, Vradi07g18810, Vradi0246s00110, Vradi11g09660, Vradi04g01840, Vradi10g05420, Vradi11g02080, Vradi0083s00620, Vradi06g04610, Vradi03g04040, Vradi07g30870, Vradi06g00140, Vradi01g04250, Vradi01g01070, Vradi08g18120, Vradi04g03140, Vradi02g10260, Vradi11g02050,
Vradi06g05170, Vradi11g02490, Vradi05g20780, Vradi08g14530, Vradi06g12590, Vradi01g06820, Vradi08g00770, Vradi03g08520, Vradi02g11460, Vradi07g15810, Vradi06g05090, Vradi01g11810, Vradi07g27870, Vradi10g04010, Vradi06g01010, Vradi07g01480, Vradi05g14900, Vradi06g06720, Vradi11g06120, Vradi0160s00240, Vradi02g04440, Vradi06g05570, Vradi05g21750, Vradi0223s00110, Vradi07g03710,
Vradi07g27130, Vradi09g07820, Vradi07g28180, Vradi10g00110, Vradi06g15190, Vradi08g05360, Vradi10g01810, Vradi06g05720, Vradi08g05770, Vradi07g26690, Vradi04g05800, Vradi03g04260, Vradi05g15460, Vradi10g12460, Vradi03g04950, Vradi04g03770, Vradi02g08250, Vradi07g12050, Vradi04g09980, Vradi09g08600, Vradi11g03350, Vradi03g00280, Vradi08g10880, Vradi0007s02330, Vradi08g15130,
Vradi04g10090, Vradi08g09220, Vradi07g02370, Vradi08g14140, Vradi05g09140, Vradi10g06240, Vradi05g12630, Vradi08g14660, Vradi04g02240, Vradi11g00810, Vradi01g11390, Vradi05g03030, Vradi05g19060, Vradi0179s00190, Vradi08g05260, Vradi0343s00020, Vradi04g09570, Vradi08g04800, Vradi01g02290, Vradi03g05130, Vradi05g20760, Vradi0315s00090, Vradi0190s00040, Vradi06g13850, Vradi06g07240,
Vradi0234s00040, Vradi04g06420, Vradi09g08240, Vradi03g03310, Vradi07g21010, Vradi02g03290, Vradi05g21560, Vradi01g06080, Vradi08g12830, Vradi0111s00180, Vradi0292s00100, Vradi10g13240, Vradi11g00320, Vradi05g07120, Vradi01g04570, Vradi07g31190, Vradi09g05310, Vradi09g08500, Vradi08g13130, Vradi07g01940, Vradi05g20110, Vradi11g11440, Vradi09g09770, Vradi03g09370, Vradi08g05780,
Vradi08g22340, Vradi07g03410, Vradi07g14860, Vradi10g07640, Vradi01g06600, Vradi07g04570, Vradi07g08420, Vradi11g08800, Vradi08g01850, Vradi0264s00090, Vradi08g00750, Vradi01g11250, Vradi11g04710, Vradi2241s00010, Vradi0023s00850, Vradi10g12710, Vradi04g09550, Vradi0443s00080, Vradi07g13110, Vradi10g08000, Vradi05g01690, Vradi07g21680, Vradi04g05420, Vradi10g08280, Vradi05g14590,
Vradi06g14630, Vradi07g03920, Vradi05g13620, Vradi06g07700, Vradi11g01820, Vradi07g05700, Vradi0201s00060, Vradi11g05580, Vradi05g07490, Vradi03g07270, Vradi07g13500, Vradi04g05610, Vradi04g01410, Vradi10g12360, Vradi06g16720, Vradi07g12610, Vradi09g02210, Vradi02g03540, Vradi07g23570, Vradi10g03430, Vradi10g11420, Vradi11g07820, Vradi0382s00040, Vradi0180s00160, Vradi07g11400,
Vradi07g28590, Vradi0007s00430, Vradi0176s00050, Vradi06g08700, Vradi05g07350, Vradi03g01770, Vradi05g02480, Vradi08g14760, Vradi07g27140, Vradi09g08870, Vradi06g05180, Vradi0083s01280, Vradi11g02910, Vradi05g07130, Vradi03g01020, Vradi07g08770, Vradi0215s00050, Vradi07g16510, Vradi07g20760, Vradi07g30760, Vradi11g06640, Vradi03g01220, Vradi08g20810, Vradi07g15670, Vradi07g16820,
Vradi0223s00200, Vradi0349s00030, Vradi03g00460, Vradi08g11480, Vradi05g11290, Vradi08g03360, Vradi07g11480, Vradi08g03890, Vradi10g00320, Vradi05g21720, Vradi0215s00150, Vradi07g15250, Vradi05g04450, Vradi09g06860, Vradi08g03600, Vradi07g13170, Vradi08g23070, Vradi01g08900, Vradi09g07140, Vradi02g04720, Vradi07g10310, Vradi05g03250, Vradi10g11820, Vradi02g10490, Vradi02g08520,
Vradi11g02660, Vradi11g11270, Vradi0149s00100, Vradi04g06540, Vradi08g09870, Vradi06g09560, Vradi11g09640, Vradi06g02060, Vradi03g05770, Vradi04g08460, Vradi08g02340, Vradi08g09710, Vradi02g10560, Vradi06g16920, Vradi09g01300, Vradi05g16980, Vradi06g16060, Vradi0043s00060, Vradi09g08140, Vradi06g10340, Vradi09g02350, Vradi08g00990, Vradi10g07030, Vradi03g03020, Vradi04g03150,
Vradi0086s00030, Vradi04g06290, Vradi07g03310, Vradi09g00510, Vradi11g01030, Vradi06g07600, Vradi08g10180, Vradi11g10590, Vradi09g08390, Vradi08g09810, Vradi0246s00330, Vradi06g03170, Vradi06g07090, Vradi0100s00440, Vradi08g20970, Vradi0296s00010, Vradi09g03970, Vradi07g30610, Vradi05g22030, Vradi09g08070, Vradi07g15080, Vradi09g04260, Vradi10g05110, Vradi02g05100, Vradi09g03340,
Vradi08g22890, Vradi0327s00070, Vradi05g19970, Vradi06g00890, Vradi07g02610, Vradi02g11450, Vradi07g01130, Vradi0289s00090, Vradi07g31360, Vradi0007s00750, Vradi0183s00040, Vradi04g05710, Vradi04g07360, Vradi07g10580, Vradi07g10670, Vradi02g02730, Vradi04g07220, Vradi04g11610, Vradi07g00460, Vradi01g10560, Vradi08g12910, Vradi11g01530, Vradi07g12530, Vradi06g07400, Vradi0368s00050,
Vradi08g17320, Vradi07g14570, Vradi0149s00030, Vradi0122s00120, Vradi0289s00040, Vradi07g16480, Vradi0153s00140, Vradi0258s00060, Vradi01g01060, Vradi08g06640, Vradi06g00360, Vradi0190s00020, Vradi10g02300, Vradi07g00310, Vradi05g06570, Vradi0377s00070, Vradi06g15090, Vradi09g01360, Vradi08g01000, Vradi09g04090, Vradi04g07590, Vradi0324s00030, Vradi11g00820, Vradi02g13440, Vradi04g03530,
Vradi08g14200, Vradi04g09190, Vradi10g10730, Vradi11g08600, Vradi08g20210, Vradi07g00780, Vradi04g04780, Vradi01g14490, Vradi0161s00310, Vradi0149s00110, Vradi07g08880, Vradi0304s00050, Vradi05g03700, Vradi01g05560, Vradi08g14450, Vradi10g02200, Vradi11g05340, Vradi07g27170, Vradi0051s00630, Vradi05g11210, Vradi1859s00010, Vradi08g22070, Vradi07g18030, Vradi10g07740, Vradi10g06820,
Vradi07g12270, Vradi06g09380, Vradi07g22620, Vradi09g04460, Vradi03g06240, Vradi06g04250, Vradi08g07400, Vradi07g22540, Vradi0208s00080, Vradi09g03810, Vradi0007s01280, Vradi07g26850, Vradi05g20130, Vradi01g05580, Vradi1035s00010, Vradi01g08260, Vradi07g10080, Vradi07g18820, Vradi02g13460, Vradi0086s00680, Vradi05g10140, Vradi08g22410, Vradi0353s00030, Vradi05g03480, Vradi05g20770,
Vradi03g07920, Vradi11g06330, Vradi05g10160, Vradi07g16860, Vradi07g16550, Vradi08g21910, Vradi09g04900, Vradi0194s00030, Vradi02g04430, Vradi11g05060, Vradi0153s00560, Vradi01g09860, Vradi0223s00030, Vradi07g25600, Vradi03g02140, Vradi07g03050, Vradi0300s00040, Vradi10g04710, Vradi10g08230, Vradi01g01860, Vradi01g05960, Vradi07g29270, Vradi08g16910, Vradi08g00430, Vradi0473s00020,
Vradi07g22510, Vradi0184s00090, Vradi09g06140, Vradi05g06240, Vradi0023s00440, Vradi0201s00070, Vradi03g04140, Vradi11g12710, Vradi01g07680, Vradi07g10680, Vradi08g23450, Vradi05g12600, Vradi10g01300, Vradi0250s00060, Vradi08g15690, Vradi09g08110, Vradi0478s00020, Vradi07g08250, Vradi11g08110, Vradi04g02840, Vradi01g02170, Vradi11g08970, Vradi08g21400, Vradi0390s00070, Vradi10g03840,
Vradi02g07310, Vradi01g10660, Vradi02g10440, Vradi0228s00220, Vradi01g01820, Vradi08g22270, Vradi02g00470, Vradi05g02780, Vradi08g22450, Vradi03g01580, Vradi05g10480, Vradi0238s00070, Vradi07g11250, Vradi05g04350, Vradi05g10340, Vradi02g07510, Vradi05g07330, Vradi07g10930, Vradi05g07530, Vradi0007s01320, Vradi07g20250, Vradi08g12270, Vradi06g08420, Vradi08g03530, Vradi07g08700,
Vradi07g05510, Vradi08g19930, Vradi10g12240, Vradi03g03830, Vradi05g18080, Vradi07g24750, Vradi08g05940, Vradi0258s00090, Vradi11g04510, Vradi07g16910, Vradi07g25760, Vradi11g03250, Vradi04g07660, Vradi04g04550, Vradi01g01900, Vradi08g01610, Vradi03g07320, Vradi08g21190, Vradi08g03040, Vradi05g03510, Vradi08g04620, Vradi03g05360, Vradi03g03750, Vradi06g08810, Vradi08g17760,
Vradi05g15530, Vradi0147s00160, Vradi11g05960, Vradi03g06740, Vradi06g11620, Vradi01g05180, Vradi05g08630, Vradi05g22460, Vradi0146s00170, Vradi0380s00070, Vradi05g17290, Vradi04g03750, Vradi02g02600, Vradi0154s00320, Vradi05g09550, Vradi08g22650, Vradi05g15830, Vradi01g01460, Vradi08g10240, Vradi05g05860, Vradi0083s00410, Vradi01g04530, Vradi07g12600, Vradi0300s00030, Vradi0198s00230,
Vradi09g02110, Vradi11g03020, Vradi05g19710, Vradi0137s00180, Vradi0122s00320, Vradi03g04470, Vradi0137s00100, Vradi0147s00080, Vradi08g00580, Vradi05g07140, Vradi10g10500, Vradi10g07100, Vradi03g07760, Vradi02g05720, Vradi05g13150, Vradi05g05790, Vradi08g15840, Vradi02g00340, Vradi06g11910, Vradi11g08770, Vradi0876s00010, Vradi11g08990, Vradi10g09800, Vradi11g01700, Vradi09g01570,
Vradi05g18220, Vradi01g06090, Vradi03g05320, Vradi07g04840, Vradi0208s00110, Vradi07g22460, Vradi05g02920, Vradi08g14650, Vradi11g10500, Vradi0129s00190, Vradi03g08460, Vradi08g01880, Vradi0250s00020, Vradi0269s00050, Vradi10g03050, Vradi02g14050, Vradi07g02870, Vradi08g08930, Vradi10g03260, Vradi07g19540, Vradi06g06870, Vradi10g05670, Vradi11g12770, Vradi01g03360, Vradi01g11070,
Vradi03g08020, Vradi07g15580, Vradi0043s00390, Vradi07g02450, Vradi07g14920, Vradi01g00050, Vradi05g06870, Vradi05g21960, Vradi10g02560, Vradi05g02730, Vradi09g01590, Vradi01g13530, Vradi05g13680, Vradi0171s00130, Vradi06g01350, Vradi04g08210, Vradi09g03520, Vradi11g08670, Vradi04g00920, Vradi06g10170, Vradi03g01800, Vradi01g11720, Vradi05g07280, Vradi03g04650, Vradi08g15050,
Vradi08g21830, Vradi01g12690, Vradi0165s00050, Vradi07g21150, Vradi04g01330, Vradi06g14850, Vradi0007s00650, Vradi11g07200, Vradi07g10440, Vradi03g02320, Vradi06g00450, Vradi01g06700, Vradi07g13190, Vradi11g01450, Vradi07g14750, Vradi0379s00010, Vradi05g17340, Vradi03g00440, Vradi0174s00020, Vradi09g05440, Vradi05g16800, Vradi08g08700, Vradi08g16140, Vradi07g29880, Vradi08g04720,
Vradi10g05730, Vradi0209s00140, Vradi0284s00040, Vradi09g03710, Vradi08g13200, Vradi04g05650, Vradi06g08980, Vradi02g13050, Vradi05g05950, Vradi06g15060, Vradi04g00050, Vradi10g11290, Vradi06g08350, Vradi05g04170, Vradi0230s00050, Vradi07g21360, Vradi01g11820, Vradi06g00270, Vradi02g11890, Vradi05g20430, Vradi07g20790, Vradi08g01240, Vradi07g08740, Vradi08g15590, Vradi10g02410,
Vradi0179s00010, Vradi05g01090, Vradi09g02670, Vradi04g03740, Vradi0183s00050, Vradi07g27060, Vradi06g02830, Vradi01g05110, Vradi05g01630, Vradi0294s00050, Vradi02g12850, Vradi07g01300, Vradi0338s00060, Vradi07g27630, Vradi08g23420, Vradi04g05490, Vradi07g18260, Vradi07g12870, Vradi06g09650, Vradi10g06560, Vradi0215s00140, Vradi08g02600, Vradi01g07100, Vradi05g21360, Vradi0007s02500,
Vradi0048s00820, Vradi08g10580, Vradi07g24790, Vradi03g02910, Vradi08g03880, Vradi0475s00010, Vradi01g05430, Vradi07g10090, Vradi10g12560, Vradi05g06220, Vradi0007s00690, Vradi01g01950, Vradi11g01470, Vradi0154s00280, Vradi01g03180, Vradi05g02800, Vradi0108s00080, Vradi08g05810, Vradi05g12900, Vradi07g04080, Vradi10g01940, Vradi07g18230, Vradi07g03870, Vradi06g15390, Vradi05g05370,
Vradi01g10710, Vradi02g13480, Vradi11g01590, Vradi01g12370, Vradi11g09380, Vradi11g05520, Vradi01g00850, Vradi07g02160, Vradi03g09310, Vradi03g05300, Vradi02g06430, Vradi07g30410, Vradi0222s00130, Vradi07g05610, Vradi06g06680, Vradi09g02130, Vradi04g06600, Vradi11g05750, Vradi06g04580, Vradi0284s00060, Vradi08g20950, Vradi06g01070, Vradi0043s00160, Vradi07g19010, Vradi05g23290,
Vradi07g12680, Vradi04g04030, Vradi08g04000, Vradi07g00740, Vradi08g19610, Vradi07g07590, Vradi07g11140, Vradi05g00440, Vradi07g22980, Vradi05g14430, Vradi08g17680, Vradi06g15520, Vradi0129s00170, Vradi06g06410, Vradi02g13130, Vradi06g09660, Vradi09g08050, Vradi10g09790, Vradi06g05010, Vradi08g01230, Vradi0122s00280, Vradi04g03180, Vradi06g06160, Vradi05g07900, Vradi04g06870,
Vradi07g02440, Vradi01g05080, Vradi02g05650, Vradi07g13240, Vradi05g11390, Vradi02g14110, Vradi01g12710, Vradi08g08690, Vradi11g02930, Vradi0179s00470, Vradi05g15730, Vradi07g23480, Vradi08g19570, Vradi03g04450, Vradi02g01080, Vradi02g00450, Vradi05g02630, Vradi11g08860, Vradi04g05110, Vradi01g01730, Vradi06g12160, Vradi0649s00010, Vradi05g06580, Vradi05g21730, Vradi07g23420,
Vradi08g21570, Vradi0301s00090, Vradi01g03970, Vradi07g22410, Vradi05g09880, Vradi08g03720, Vradi0259s00130, Vradi07g20700, Vradi07g05640, Vradi05g15540, Vradi0201s00100, Vradi07g12900, Vradi08g20360, Vradi0312s00010, Vradi03g09330, Vradi02g03040, Vradi0100s00220, Vradi05g13340, Vradi08g13790, Vradi08g23180, Vradi02g01940, Vradi05g13010, Vradi01g09460, Vradi11g03310, Vradi11g08500
